Pathway: Cationic antimicrobial peptide (CAMP) resistance - Microvirga lotononidis
KEGG pathway mld01503
Organism: Microvirga lotononidis (Prokaryotes > Bacteria > Alphaproteobacteria > Microvirga)
Genes are placed on KEGG's reference pathway by orthology. The organism may not use every step.
Class: Human Diseases > Drug resistance: antimicrobial

[Interactions and regulation (reference wiring, genes placed by orthology)]
- U0023_19790 [prtC] group (U0023_19790 [prtC], U0023_22645 [prtC], U0023_33490 [prtC], U0023_04250 [prtC], U0023_09525 [prtC], U0023_10495 [prtC], U0023_14300 [prtC], U0023_14915 [prtC], U0023_15955 [prtC], U0023_18890 [prtC]) inhibits LL-37.
- U0023_19385 [acrA] group (U0023_19385 [acrA], U0023_29670 [acrA], U0023_31490 [acrA], U0023_31790 [acrA], U0023_04920 [acrA], U0023_06305 [acrA]) binds U0023_19390 [acrB] group (U0023_19390 [acrB], U0023_29675 [acrB], U0023_31485 [acrB], U0023_31795 [acrB], U0023_04925 [acrB], U0023_06300 [acrB]).
- The complex of U0023_19385 [acrA] group + U0023_19390 [acrB] group binds U0023_19050 [tolC].
- lpxA activates KDO2-lipid A.

[Genes]
- U0023_19790: calcium-binding protein [K01406; EC 3.4.24.40]
- U0023_22645: calcium-binding protein [K01406; EC 3.4.24.40]
- U0023_33490: M10 family metallopeptidase [K01406; EC 3.4.24.40]
- U0023_04250: M10 family metallopeptidase [K01406; EC 3.4.24.40]
- U0023_09525: calcium-binding protein [K01406; EC 3.4.24.40]
- U0023_10495: CHRD domain-containing protein [K01406; EC 3.4.24.40]
- U0023_14300: CAP domain-containing protein [K01406; EC 3.4.24.40]
- U0023_14915: M10 family metallopeptidase C-terminal domain-containing protein [K01406; EC 3.4.24.40]
- U0023_15955: M10 family metallopeptidase [K01406; EC 3.4.24.40]
- U0023_18890: M10 family metallopeptidase C-terminal domain-containing protein [K01406; EC 3.4.24.40]
- U0023_21605: N-acetylmuramoyl-L-alanine amidase [K01448; EC 3.5.1.28]
- U0023_29625: trypsin-like peptidase domain-containing protein [K04771; EC 3.4.21.107]
- U0023_01680: DegQ family serine endoprotease [K04771; EC 3.4.21.107]
- U0023_19385: efflux RND transporter periplasmic adaptor subunit [K03585]
- U0023_29670: efflux RND transporter periplasmic adaptor subunit [K03585]
- U0023_31490: efflux RND transporter periplasmic adaptor subunit [K03585]
- U0023_31790: efflux RND transporter periplasmic adaptor subunit [K03585]
- U0023_04920: efflux RND transporter periplasmic adaptor subunit [K03585]
- U0023_06305: efflux RND transporter periplasmic adaptor subunit [K03585]
- U0023_19390: efflux RND transporter permease subunit [K18138]
- U0023_29675: multidrug efflux RND transporter permease subunit [K18138]
- U0023_31485: multidrug efflux RND transporter permease subunit [K18138]
- U0023_31795: efflux RND transporter permease subunit [K18138]
- U0023_04925: efflux RND transporter permease subunit [K18138]
- U0023_06300: efflux RND transporter permease subunit [K18138]
- U0023_19050: TolC family outer membrane protein [K12340]
- lpxA (U0023_20540): acyl-ACP--UDP-N-acetylglucosamine O-acyltransferase [K00677; EC 2.3.1.129]
- mprF (U0023_02665): bifunctional lysylphosphatidylglycerol flippase/synthetase MprF [K14205; EC 2.3.2.3]
